Gluconeogenesis in Photorhabdus temperata J3

Class: Carbohydrate biosynthesis. Proteins placed by automatic annotation (unreviewed entries).

Member: pyruvate, water dikinase (EC 2.7.9.2). Genes: O185_14290 (U7QZE7)
  pyruvate + ATP + H2O = phosphoenolpyruvate + AMP + phosphate + 2 H(+) [RHEA:11364]
Member: glucose-6-phosphate isomerase (EC 5.3.1.9). Genes: pgi (O185_09310, U7R3P5)
  alpha-D-glucose 6-phosphate = beta-D-fructose 6-phosphate [RHEA:11816]
Member: triose-phosphate isomerase (EC 5.3.1.1). Genes: tpiA (O185_10015, U7QYN5)
  D-glyceraldehyde 3-phosphate = dihydroxyacetone phosphate [RHEA:18585]
Member: phosphoenolpyruvate carboxykinase (ATP) (EC 4.1.1.49). Genes: pckA (O185_04885, U7R254)
  oxaloacetate + ATP = phosphoenolpyruvate + ADP + CO2 [RHEA:18617]
